L-phenylalanine degradation IV (mammalian, via side chain) in Laminaria digitata
Subsystem of phaeogem Laminaria digitata MALE, a genome-scale metabolic model of Laminaria digitata. It holds 5 reactions and 67 genes.

- L-phenylalanine + H+ => 2-phenylethylamine + CO2 in the cytosol. L-Phenylalanine carboxy-lyase, encoded by (L_digitata_M_contig436_1_1) or (L_digitata_M_contig57974_1_1) or (L_digitata_M_contig18478_1_1) or (L_digitata_M_contig6746_1_1) or (L_digitata_M_contig11573_2_1 and L_digitata_M_contig8255_1_1 and L_digitata_M_contig11573_1_1 and L_digitata_M_contig436_1_1) or (L_digitata_M_contig50476_1_1) or (L_digitata_M_contig6746_2_1) or (L_digitata_M_contig6746_2_1 and L_digitata_M_contig57_11_6 and L_digitata_M_contig18478_1_1) or (L_digitata_M_contig11573_1_1) or (L_digitata_M_contig11573_2_1) or (L_digitata_M_contig19948_2_1 and L_digitata_M_contig19948_3_1) or (L_digitata_M_contig112728_1_1) or (L_digitata_M_contig8255_1_1) or (L_digitata_M_contig71934_1_1) or (L_digitata_M_contig71863_1_1 and L_digitata_M_contig57974_1_1 and L_digitata_M_contig103681_1_1) or (L_digitata_M_contig18478_3_1) or (L_digitata_M_contig8255_4_1) or (L_digitata_M_contig8255_1_1 and L_digitata_M_contig436_1_1) or (L_digitata_M_contig44409_1_1 and L_digitata_M_contig7966_1_1) or (L_digitata_M_contig8255_4_1 and L_digitata_M_contig19948_2_1 and L_digitata_M_contig19948_3_1 and L_digitata_M_contig11573_2_1 and L_digitata_M_contig8255_1_1 and L_digitata_M_contig50476_1_1 and L_digitata_M_contig11573_1_1 and L_digitata_M_contig436_1_1) or (L_digitata_M_contig8255_4_1 and L_digitata_M_contig19948_2_1 and L_digitata_M_contig19948_3_1 and L_digitata_M_contig11573_2_1 and L_digitata_M_contig8255_1_1 and L_digitata_M_contig11573_1_1 and L_digitata_M_contig436_1_1).
- 2-phenylethylamine + dioxygen + H2O => phenylacetaldehyde + ammonium + hydrogen peroxide in the cytosol. phenylethylamine oxidase, encoded by (L_digitata_M_contig10282_1_1 and L_digitata_M_contig45370_1_1) or (L_digitata_M_contig25260_1_1) or (L_digitata_M_contig21936_1_1) or (L_digitata_M_contig7725_6_1) or (L_digitata_M_contig27625_1_1 and L_digitata_M_contig21936_1_1) or (L_digitata_M_contig10282_1_1) or (L_digitata_M_contig58986_1_1) or (L_digitata_M_contig51011_1_1 and L_digitata_M_contig342_1_1) or (L_digitata_M_contig102139_1_1).
- L-phenylalanine + 2-oxoglutarate <=> 3-phenyl-2-oxopropanoate + L-glutamate in the cytosol. L-Phenylalanine:2-oxoglutarate aminotransferase, encoded by (L_digitata_M_contig75078_1_1 and L_digitata_M_contig98306_1_1 and L_digitata_M_contig111982_2_1 and L_digitata_M_contig41324_1_1) or (L_digitata_M_contig54879_1_1 and L_digitata_M_contig39728_1_1 and L_digitata_M_contig87295_1_1) or (L_digitata_M_contig5866_1_1) or (L_digitata_M_contig86477_1_1) or (L_digitata_M_contig148605_1_1 and L_digitata_M_contig102789_1_1) or (L_digitata_M_contig54879_1_1) or (L_digitata_M_contig59946_1_1) or (L_digitata_M_contig39728_1_1 and L_digitata_M_contig87295_1_1) or (L_digitata_M_contig26813_1_1 and L_digitata_M_contig85099_1_1 and L_digitata_M_contig51544_2_1) or (L_digitata_M_contig102142_1_1 and L_digitata_M_contig26813_1_1 and L_digitata_M_contig85099_1_1 and L_digitata_M_contig51544_2_1) or (L_digitata_M_contig18297_1_2) or (L_digitata_M_contig58203_2_1) or (L_digitata_M_contig105859_1_1) or (L_digitata_M_contig107343_1_1) or (L_digitata_M_contig85689_1_1) or (L_digitata_M_contig126890_1_1).
- 3-phenyl-2-oxopropanoate + dioxygen => CO2 + (2-hydroxyphenyl)acetate in the cytosol. 2-oxo-3-phenylpropanoate dioxygenase, encoded by (L_digitata_M_contig36868_1_1) or (L_digitata_M_contig66362_1_1) or (L_digitata_M_contig2838_1_1) or (L_digitata_M_contig3077_1_4) or (L_digitata_M_contig25989_1_1 and L_digitata_M_contig66362_1_1) or (L_digitata_M_contig95988_1_1 and L_digitata_M_contig25989_1_1 and L_digitata_M_contig66362_1_1) or (L_digitata_M_contig8962_4_1) or (L_digitata_M_contig25989_1_1) or (L_digitata_M_contig153727_1_1).
- phenylacetate + ATP + CoA => phenylacetyl-CoA + AMP + diphosphate in the cytosol. Phenylacetate:CoA ligase, encoded by (L_digitata_M_contig125334_1_1 and L_digitata_M_contig113983_1_1 and L_digitata_M_contig142245_1_1) or (L_digitata_M_contig125334_1_1) or (L_digitata_M_contig113983_1_1) or (L_digitata_M_contig124872_1_1) or (L_digitata_M_contig72879_3_1) or (L_digitata_M_contig61995_1_1) or (L_digitata_M_contig123680_1_1).